Molybdopterin biosynthesis in Morganella morganii sub morganii KT

Genome GCF_000286435.2 (Gammaproteobacteria); 11 of 12 orthologous groups present.

- ModA, ABC-type molybdate transport system, periplasmic component (COG0725): MU9_RS07380 (WP_004235676.1, 256 aa), MU9_RS13435 (WP_004235032.1, 237 aa), MU9_RS15230 (WP_004238300.1, 253 aa)
- ModB, ABC-type molybdate transport system, permease component (COG4149): MU9_RS07385 (WP_004235677.1, 231 aa)
- ModC, ABC-type molybdate transport system, ATPase component (COG4148): MU9_RS07390 (WP_004235679.1, 355 aa)
- MoaA, GTP 3',8-cyclase MoaA (COG2896; EC 4.1.99.22): MU9_RS07450 (WP_004235691.1, 327 aa)
  GTP + AH2 + S-adenosyl-L-methionine = (8S)-3',8-cyclo-7,8-dihydroguanosine 5'-triphosphate + 5'-deoxyadenosine + L-methionine + A + H(+)
- MoaC, Molybdenum cofactor biosynthesis enzyme MoaC (COG0315; EC 4.6.1.17): MU9_RS07455 (WP_004235693.1, 159 aa)
  (8S)-3',8-cyclo-7,8-dihydroguanosine 5'-triphosphate = cyclic pyranopterin phosphate + diphosphate
- MoaE, Molybdopterin synthase catalytic subunit MoaE (COG0314; EC 2.8.1.12): MU9_RS07465 (WP_004235696.1, 151 aa)
  2 [molybdopterin-synthase sulfur-carrier protein]-C-terminal-Gly-aminoethanethioate + cyclic pyranopterin phosphate + H2O = molybdopterin + 2 [molybdopterin-synthase sulfur-carrier protein]-C-terminal Gly-Gly + 2 H(+)
- MoaD, Molybdopterin synthase sulfur carrier subunit MoaD (COG1977; EC 2.8.1.12): MU9_RS07460 (WP_004235695.1, 81 aa)
  2 [molybdopterin-synthase sulfur-carrier protein]-C-terminal-Gly-aminoethanethioate + cyclic pyranopterin phosphate + H2O = molybdopterin + 2 [molybdopterin-synthase sulfur-carrier protein]-C-terminal Gly-Gly + 2 H(+)
- MobB, Molybdopterin-guanine dinucleotide biosynthesis adapter protein (COG1763): MU9_RS18790 (WP_225806429.1, 172 aa)
- ThiF, Molybdopterin biosynthesis adenylyltransferase (COG0476; EC 2.7.7.80): MU9_RS03615 (WP_004904092.1, 252 aa), MU9_RS07570 (WP_015422560.1, 257 aa)
  [molybdopterin-synthase sulfur-carrier protein]-C-terminal Gly-Gly + ATP + H(+) = [molybdopterin-synthase sulfur-carrier protein]-C-terminal Gly-Gly-AMP + diphosphate
- MoeA, Molybdopterin Mo-transferase (COG0303; EC 2.10.1.1): MU9_RS07575 (WP_004235731.1, 416 aa)
  adenylyl-molybdopterin + molybdate = Mo-molybdopterin + AMP + H(+)
- MoaB, Molybdopterin adenylyltransferase MoaB/MogA (COG0521; EC 2.7.7.75): MU9_RS04390 (WP_004237119.1, 194 aa)
  molybdopterin + ATP + H(+) = adenylyl-molybdopterin + diphosphate
Not found in this genome: MobA (COG0746)
